Organism: Sus scrofa

Receptors in cell-cell communication lists:
1. ACKR3: listed by ConnectomeDB2025; inferred from the human pair; PMID 26780310
2. CXCR4 (C-X-C chemokine receptor type 4): listed by ConnectomeDB2025; inferred from the human pair; PMID 26780310
3. LINGO2: listed by ConnectomeDB2025; inferred from the human pair; PMID 31562318

Ligand: TFF3
Protein name: Trefoil factor 3